Choline biosynthesis I

Organism: Lupinus angustifolius
Source: Plant Reactome R-LAN-1119556; GO: choline biosynthetic process (GO:0042425)

Inferred computationally, by protein orthology, from the curated rice pathway; names of forms and residue numbers follow that pathway's proteins.

Parent pathway: Fatty acid and lipid metabolism

Steps in order:

Step 1. L-serine->ethanolamine+CO2
Inputs: L-Ser
Outputs: ETA + CO2
Takes place in: cytosol
Enzyme or catalyst: Homologues of Serine decarboxylase, carboxy-lyase activity (EC 4.1.1)
Where:
  L-Ser = L-serine zwitterion
  ETA = ethanolaminium(1+)
  Homologues of Serine decarboxylase = any of LOC109334275, LOC109340626
Next: step 2

Step 2. ethanolamine+ATP->phosphoryl-ethanolamine+ADP
Inputs: ETA + ATP
Outputs: PETA + ADP
Takes place in: cytosol
Enzyme or catalyst: Homologues of Ethanolamine kinase, ethanolamine kinase activity (EC 2.7.1.82)
Where:
  PETA = O-phosphoethanolamine
  Homologues of Ethanolamine kinase = any of LOC109360738, LOC109335580, LOC109352762, LOC109346743, LOC109345945, TanjilG_21370
Next: step 3

Step 3. phosphoryl-ethanolamine+SAM->N-methylethanolamine phosphate+SAH
Inputs: PETA + AdoMet
Outputs: N-methylethanolamine phosphate + AdoHcy
Takes place in: cytosol
Where:
  AdoMet = S-adenosyl-L-methionine zwitterion
  AdoHcy = S-adenosyl-L-homocysteine zwitterion
Next: step 4

Step 4. N-methylethanolamine phosphate+SAM->N-dimethylethanolamine phosphate+SAH
Inputs: N-methylethanolamine phosphate + AdoMet
Outputs: N,N-dimethylethanolamine phosphate + AdoHcy
Takes place in: cytosol
Enzyme or catalyst: Homologues of Phosphoethanolamine N-methyltransferase, phosphoethanolamine N-methyltransferase activity (EC 2.1.1.103)
Where:
  Homologues of Phosphoethanolamine N-methyltransferase = any of LOC109349676, LOC109331700
Next: step 5

Step 5. N-dimethylethanolamine phosphate+SAM->phosphoryl-choline+SAH
Inputs: N,N-dimethylethanolamine phosphate + AdoMet
Outputs: ChoP + AdoHcy
Takes place in: cytosol
Where:
  ChoP = phosphocholine

Participating genes (10): LOC109331700, LOC109334275, LOC109335580, LOC109340626, LOC109345945, LOC109346743, LOC109349676, LOC109352762, LOC109360738, TanjilG_21370